# Monobactam biosynthesis - Providencia rettgeri
KEGG pathway prg00261
Organism: Providencia rettgeri (Prokaryotes > Bacteria > Enterobacteria > Providencia)
Projected from a reference pathway through KEGG orthologs, so not all of it need apply to this organism.
Class: Metabolism > Biosynthesis of other secondary metabolites

## Reactions
  L-Aspartate => 4-Phospho-L-aspartate. ATP + L-Aspartate <=> ADP + 4-Phospho-L-aspartate (R00480, EC 2.7.2.4). Catalysed by aspartate kinase: lysC (RB151_004420); bifunctional aspartokinase / homoserine dehydrogenase 1: thrA (RB151_006570); bifunctional aspartokinase / homoserine dehydrogenase 2: metL (RB151_043190).
  Sulfate => Adenylyl sulfate. ATP + Sulfate <=> Diphosphate + Adenylyl sulfate (R00529, EC 2.7.7.4). Catalysed by sulfate adenylyltransferase subunit 1: cysN (RB151_034940); sulfate adenylyltransferase subunit 2: cysD (RB151_034950).
  Pyruvate + L-Aspartate 4-semialdehyde => (2S,4S)-4-Hydroxy-2,3,4,5-tetrahydrodipicolinate. L-Aspartate 4-semialdehyde + Pyruvate <=> (2S,4S)-4-Hydroxy-2,3,4,5-tetrahydrodipicolinate + H2O (R10147, EC 4.3.3.7). Catalysed by 4-hydroxy-tetrahydrodipicolinate synthase: dapA_1 (RB151_020640), dapA_2 (RB151_024560).
  (2S,4S)-4-Hydroxy-2,3,4,5-tetrahydrodipicolinate => 2,3,4,5-Tetrahydrodipicolinate. 2,3,4,5-Tetrahydrodipicolinate + NAD+ + H2O <=> (2S,4S)-4-Hydroxy-2,3,4,5-tetrahydrodipicolinate + NADH + H+ (R04198, EC 1.17.1.8). Catalysed by 4-hydroxy-tetrahydrodipicolinate reductase: dapB (RB151_006860).
  (2S,4S)-4-Hydroxy-2,3,4,5-tetrahydrodipicolinate => 2,3,4,5-Tetrahydrodipicolinate. 2,3,4,5-Tetrahydrodipicolinate + NADP+ + H2O <=> (2S,4S)-4-Hydroxy-2,3,4,5-tetrahydrodipicolinate + NADPH + H+ (R04199, EC 1.17.1.8). Catalysed by 4-hydroxy-tetrahydrodipicolinate reductase: dapB.

## Other genes on the map
  asd (RB151_000060): Aspartate-semialdehyde dehydrogenase [K00133; EC 1.2.1.11]
